One subsystem of AGORA2 Shewanella halifaxensis HAW EB4, a genome-scale metabolic model of Shewanella halifaxensis HAW EB4, version 2.01: 5 reactions and 5 genes.

1. UTP-Glucose-1-Phosphate Uridylyltransferase, EC 2.7.7.9
   D-Glucose 1-phosphate + proton + UTP <-> Diphosphate + UDPglucose  (cytosol)
   Genes: Shewanella_halifaxensis_HAW_EB4__.RAST.CDS.1635

2. UDPglucose 4-Epimerase, EC 5.1.3.2
   UDPglucose <-> UDP-D-galactose(2-)  (cytosol)
   Genes: Shewanella_halifaxensis_HAW_EB4__.RAST.CDS.1634

3. Galactose-1-Phosphate Uridylyltransferase, EC 2.7.7.10, 2.7.7.64
   D-galactopyranose 1-phosphate + proton + UTP <-> Diphosphate + UDP-D-galactose(2-)  (cytosol)
   Genes: Shewanella_halifaxensis_HAW_EB4__.RAST.CDS.2815

4. b-galactosidase, EC 3.2.1.23
   Water + Lactose -> D-Galactose + D-glucose  (cytosol)
   Genes: Shewanella_halifaxensis_HAW_EB4__.RAST.CDS.718

5. Galactokinase, EC 2.7.1.6
   ATP + D-Galactose -> ADP + D-galactopyranose 1-phosphate + proton  (cytosol)
   Genes: Shewanella_halifaxensis_HAW_EB4__.RAST.CDS.716

Subsystem: Galactose metabolism